AGORA2 Faecalibacterium prausnitzii ERR1022279, a genome-scale metabolic model of Faecalibacterium prausnitzii ERR1022279: subsystems with one or two reactions

- 4-nitrophenyl phosphate(2-) + H2O => H+ + phosphate + 4-Hydroxynitrobenzene, p-Nitrophenol in the cytosol. 4-Nitrophenyl phosphate phosphohydrolase (EC 3.1.3.1, 3.1.3.2, 3.1.3.41), encoded by ERR1022279.contigs.RAST.CDS.2428.
Subsystem: Aminobenzoate degradation

- 2 Acetyl-CoA <=> Acetoacetyl-CoA + CoA in the cytosol. Acetyl Coenzyme A C-Acetyltransferase (EC 2.3.1.9), encoded by ERR1022279.contigs.RAST.CDS.2620 or ERR1022279.contigs.RAST.CDS.2620.
Subsystem: Tryptophan metabolism

- Holocarboxylase (biotin covalent bound to Lys residue of apoC) + ATP + Bicarbonate => ADP + Carboxybiotin-carboxyl-carrier protein + H+ + phosphate in the cytosol. biotin-carboxyl-carrier-protein:carbon-dioxide ligase (ADP-forming), encoded by unknown genes and ERR1022279.contigs.RAST.CDS.2015.
Subsystem: Biotin metabolism

- 2-Carboxy-2,5-dihydro-5-oxofuran-2-acetate + H+ => 5-Oxo-4,5-dihydrofuran-2-acetate + CO2 in the cytosol. 4-carboxymuconolactone decarboxylase (EC 4.1.1.44), encoded by ERR1022279.contigs.RAST.CDS.2226.
Subsystem: Benzoate degradation

- dTTP + D-Glucose 1-phosphate + H+ => dTDP-glucose(2-) + Diphosphate in the cytosol. Glucose-1-Phosphate Thymidylyltransferase (EC 2.7.7.24), encoded by ERR1022279.contigs.RAST.CDS.2286 or ERR1022279.contigs.RAST.CDS.2363.
- dTDP-glucose(2-) => dTDP-4-dehydro-6-deoxy-alpha-D-glucose(2-) + H2O in the cytosol. DTDPglucose 4, 6-Dehydratase (EC 4.2.1.46), encoded by ERR1022279.contigs.RAST.CDS.2361.
Subsystem: Nucleotide sugar metabolism

- phosphate + Sucrose <=> D-Fructose + D-Glucose 1-phosphate in the cytosol. Glucosyltransferase IV, reversible (EC 2.4.1.-), encoded by ERR1022279.contigs.RAST.CDS.164.
- dTDP-4-dehydro-6-deoxy-L-mannose(2-) + H+ + NADPH <=> dTDP-L-rhamnose + NADP+ in the cytosol. dTDP-4-dehydrorhamnose reductase, reversible (EC 1.1.1.133), encoded by ERR1022279.contigs.RAST.CDS.2362 or ERR1022279.contigs.RAST.CDS.2993.
Subsystem: Lipopolysaccharide biosynthesis

- L-Glutamyl-tRNA(Glu) + H+ + NADPH => L-Glutamate 1-semialdehyde + NADP+ + tRNA (Glu) in the cytosol. glutamyl-tRNA reductase (EC 1.2.1.70), no gene assigned.
- ATP + L-glutamate + tRNA (Glu) => AMP + L-Glutamyl-tRNA(Glu) + Diphosphate in the cytosol. Glutamyl-tRNA synthetase (EC 6.1.1.17), encoded by ERR1022279.contigs.RAST.CDS.1017.
Subsystem: tRNA Charging

- CO2 + H2O <=> H+ + Bicarbonate in the cytosol. Carboxylic Acid Dissociation (EC 4.2.1.1), no gene assigned.
Subsystem: Miscellaneous

- Isopentenyl diphosphate <=> Dimethylallyl diphosphate in the cytosol. Isopentenyl-Diphosphate D-Isomerase (EC 5.3.3.2), no gene assigned.
Subsystem: Squalene and cholesterol synthesis

- H2O + Diphosphate => H+ + 2 phosphate in the cytosol. Inorganic Diphosphatase (EC 3.6.1.1), encoded by ERR1022279.contigs.RAST.CDS.835.
Subsystem: Oxidative phosphorylation

- ATP + H2O + Selenide => AMP + phosphate + Selenophosphate in the cytosol. Selenophosphate Synthase (EC 2.7.9.3), encoded by ERR1022279.contigs.RAST.CDS.2633.
Subsystem: Selenoamino acid metabolism

- Hydrogen peroxide + Reduced thioredoxin => 2 H2O + Oxidized thioredoxin in the cytosol. hydrogen peroxide reductase (thioredoxin) (EC 1.11.1.7), encoded by ERR1022279.contigs.RAST.CDS.1802.
Subsystem: ROS detoxification

- H2O + Peptide-L-methionine + Oxidized thioredoxin <=> Peptide-L-methionine (R)-S-oxide + Reduced thioredoxin in the cytosol. Peptide-methionine thioredoxin-disulfide S-oxidoreductase, encoded by ERR1022279.contigs.RAST.CDS.514.
Subsystem: Others

- H+ + NADPH + Oxidized thioredoxin <=> NADP+ + Reduced thioredoxin in the cytosol. Thioredoxin reductase (EC 1.8.1.9), encoded by ERR1022279.contigs.RAST.CDS.177.
Subsystem: Sulfur metabolism